Fatty acid biosynthesis in Microbacterium oxydans

Class: Lipid metabolism. Proteins placed by automatic annotation (unreviewed entries).

Member: beta-ketoacyl-[acyl-carrier-protein] synthase I (EC 2.3.1.41); beta-ketoacyl-[acyl-carrier-protein] synthase II (EC 2.3.1.179). Genes: fabF (RS83_02803, A0A0F0L634)
  a fatty acyl-[ACP] + malonyl-[ACP] + H(+) = a 3-oxoacyl-[ACP] + holo-[ACP] + CO2 [RHEA:22836]
  (9Z)-hexadecenoyl-[ACP] + malonyl-[ACP] + H(+) = 3-oxo-(11Z)-octadecenoyl-[ACP] + holo-[ACP] + CO2 [RHEA:55040]
Other members. Genes: acpP (CVS54_01724, A0A0F0L890)
